# Protein biosynthesis > ribosome biogenesis > small ribosomal subunit (SSU) > SSU processome > pre-40S ribosomal subunit nuclear assembly > UtpC module

Organism: Oryza sativa ssp. indica
Source: MapMan bin assignment (PLAZA 5.0)

Protein biosynthesis > ribosome biogenesis > small ribosomal subunit (SSU) > SSU processome > pre-40S ribosomal subunit nuclear assembly > UtpC module > assembly factor (UTP22) (1):
OsR498G1221010700.01

Protein biosynthesis > ribosome biogenesis > small ribosomal subunit (SSU) > SSU processome > pre-40S ribosomal subunit nuclear assembly > UtpC module > assembly factor (RRP7) (1):
OsR498G0204695100.01

Identifier: 17.1.3.2.1.4
Parent bin: Protein biosynthesis > ribosome biogenesis > small ribosomal subunit (SSU) > SSU processome > pre-40S ribosomal subunit nuclear assembly
Child terms with annotated genes: Protein biosynthesis > ribosome biogenesis > small ribosomal subunit (SSU) > SSU processome > pre-40S ribosomal subunit nuclear assembly > UtpC module > assembly factor (UTP22) (1); Protein biosynthesis > ribosome biogenesis > small ribosomal subunit (SSU) > SSU processome > pre-40S ribosomal subunit nuclear assembly > UtpC module > assembly factor (RRP7) (1)
